ADP-L-glycero-beta-D-manno-heptose biosynthesis in Pseudodesulfovibrio alkaliphilus

Class: Nucleotide-sugar biosynthesis. Proteins placed by automatic annotation (unreviewed entries).

Sub-pathway: ADP-L-glycero-beta-D-manno-heptose from D-glycero-beta-D-manno-heptose 7-phosphate
Step 4 of 4: ADP-glyceromanno-heptose 6-epimerase (EC 5.1.3.20). Genes: rfaD (GKC30_09125, A0A7K1KNY0)
  ADP-D-glycero-beta-D-manno-heptose = ADP-L-glycero-beta-D-manno-heptose [RHEA:17577]
